Urate degradation in Saccharopolyspora rectivirgula

Class: Purine metabolism. Proteins placed by automatic annotation (unreviewed entries).

Sub-pathway: (S)-allantoin from urate
Step 1 of 3: factor independent urate hydroxylase (EC 1.7.3.3). Genes: GU90_05020 (A0A073AZI6)
  urate + O2 + H2O = 5-hydroxyisourate + H2O2 [RHEA:21368]
